Carbohydrate-active enzymes of one genome, by CAZy family (locus or protein name [GenBank protein]).
Glycoside Hydrolases (GH) in 56 proteins; GlycosylTransferases (GT) in 32 proteins; Polysaccharide Lyases (PL) in 1 proteins; Carbohydrate Esterases (CE) in 3 proteins; Carbohydrate-Binding Modules (CBM) in 14 proteins

GH1
  H4J02_11945 [QNO37149.1]
  H4J02_02190 [QNO37873.1]
  H4J02_01365 [QNO37722.1]
  H4J02_13300 [QNO37381.1]
  H4J02_09325 [QNO36693.1]
  H4J02_11980 [QNO37155.1]
  H4J02_03540 (fragment) [QNO38115.1]
GH2
  H4J02_00950 [QNO37647.1]
  H4J02_01080 [QNO37671.1]
  H4J02_13110 [QNO37348.1]
  H4J02_01150 [QNO37684.1]
GH3
  H4J02_02355 (NagZ) [QNO37905.1]
  H4J02_09240 [QNO36679.1]
  H4J02_05720 [QNO38500.1]
  H4J02_12005 [QNO37159.1]
  H4J02_02985 [QNO38010.1]
GH4
  H4J02_01170 [QNO37688.1]
GH6+CBM2
  H4J02_13345 [QNO37390.1]
GH10
  H4J02_12010 [QNO37160.1]
GH13
  H4J02_09805 [QNO36776.1]
  H4J02_04380 [QNO38795.1]
  H4J02_12360 (TreY) [QNO37221.1]
  H4J02_07040 (TreS) [QNO36306.1]
  H4J02_12370 [QNO37223.1]
  H4J02_03615 (fragment) [QNO38129.1]
  H4J02_04065 [QNO38210.1]
  H4J02_09260 [QNO38896.1]
  H4J02_12390 [QNO37227.1]
GH15
  H4J02_12605 [QNO37262.1]
GH18
  H4J02_03620 [QNO38130.1]
GH18+CBM5+CBM5
  H4J02_06150 [QNO38578.1]
GH20
  H4J02_02385 [QNO38764.1]
GH26
  H4J02_07915 [QNO36459.1]
GH31
  H4J02_04940 [QNO38365.1]
  H4J02_12600 [QNO37261.1]
GH36
  H4J02_03605 [QNO38127.1]
GH38
  H4J02_01310 (fragment) [QNO38750.1]
  H4J02_13135 [QNO37353.1]
GH42
  H4J02_13735 [QNO37459.1]
GH51
  H4J02_11940 [QNO37148.1]
GH53+CBM61
  H4J02_01025 [QNO38746.1]
GH78
  H4J02_02990 [QNO38777.1]
GH84
  H4J02_01325 [QNO37716.1]
GH87
  H4J02_02970 [QNO38008.1]
GH93+CBM35+CBM13
  H4J02_11970 [QNO38947.1]
GH113
  H4J02_13105 (fragment) [QNO38973.1]
GH176
  H4J02_00730 (fragment) [QNO37611.1]
GHnc
  H4J02_12445 [QNO37237.1]
  H4J02_01305 [QNO37713.1]
GT1
  H4J02_12245 [QNO37203.1]
GT2
  H4J02_06370 [QNO38616.1]
  H4J02_11335 [QNO37046.1]
  H4J02_07920 [QNO36460.1]
  H4J02_11325 [QNO37044.1]
  H4J02_12320 [QNO37215.1]
  H4J02_11425 [QNO37058.1]
  H4J02_06445 [QNO38835.1]
  H4J02_03365 [QNO38780.1]
  H4J02_03140 [QNO38039.1]
  H4J02_05200 [QNO38409.1]
  H4J02_11340 [QNO37047.1]
  H4J02_11360 [QNO38933.1]
  H4J02_03445 [QNO38097.1]
  H4J02_11365 [QNO37051.1]
GT4
  H4J02_07060 (GlgA) [QNO36310.1]
  H4J02_11385 [QNO38934.1]
  H4J02_08095 (fragment) [QNO38865.1]
  H4J02_11315 [QNO37042.1]
  H4J02_00725 [QNO37610.1]
  H4J02_03435 [QNO38095.1]
  H4J02_07030 [QNO36304.1]
  H4J02_11320 [QNO37043.1]
GT20
  H4J02_10920 (OtsA) [QNO36969.1]
GT26
  H4J02_03440 (fragment) [QNO38096.1]
GT28
  H4J02_08155 [QNO36499.1]
GT35
  H4J02_09775 (GlgP) [QNO36770.1]
GT39
  H4J02_03300 [QNO38070.1]
GT51
  H4J02_11740 [QNO37114.1]
GT119
  H4J02_08160 (FtsW) [QNO36500.1]
  H4J02_00125 [QNO38727.1]
GTnc
  H4J02_11240 [QNO37027.1]
PL31
  H4J02_06455 [QNO38836.1]
CE7
  H4J02_10705 [QNO36929.1]
CE9
  H4J02_02370 (NagA) [QNO37908.1]
CBM22+CBM22+CEnc+CBM22+GH10+CBMnc+CBM9
  H4J02_12015 [QNO37161.1]
CBM32+CBM32+CBM32+GH87
  H4J02_10665 [QNO36922.1]
CBM48+GH13
  H4J02_09760 (GlgX) [QNO36767.1]
  H4J02_09810 (GlgB) [QNO36777.1]
  H4J02_12355 (GlgX) [QNO37220.1]
  H4J02_12365 (TreZ) [QNO37222.1]
CBM50+CBM50+CBM50+GH184
  H4J02_08225 [QNO38868.1]

Together, these records describe Protaetiibacter sp. SSC-01.